Porphyromonas crevioricanis NCTC12858
=====================================

Carbohydrate-active enzymes of this genome, by CAZy family (locus or protein name [GenBank protein]).
Taxonomy ID: 393921
Lineage: cellular organisms; Bacteria; Pseudomonadati; FCB group; Bacteroidota/Chlorobiota group; Bacteroidota; Bacteroidia; Bacteroidales; Porphyromonadaceae; Porphyromonas
Glycoside Hydrolases (GH) in 7 proteins; GlycosylTransferases (GT) in 27 proteins; Carbohydrate Esterases (CE) in 2 proteins; Carbohydrate-Binding Modules (CBM) in 4 proteins

GH3
  NCTC12858_00894 (YbbD) [SQH73056.1]
GH23
  NCTC12858_01663 (MltF) [SQH73792.1]
GH23+CBM50
  NCTC12858_01554 (Mltd_2) [SQH73688.1]
GH24
  NCTC12858_01705 [SQH73832.1]
GH73+CBM50+CBM50
  NCTC12858_00276 (LytG) [SQH72458.1]
GH108
  NCTC12858_01543 (fragment) [SQH73678.1]
GH171
  NCTC12858_00035 [SQH72229.1]
GT2
  NCTC12858_01542 (Wbbl_2) [SQH73677.1]
  NCTC12858_00591 [SQH72762.1]
  NCTC12858_01195 [SQH73340.1]
  NCTC12858_00680 (Kfoc_2) [SQH72849.1]
  NCTC12858_01223 (Arnc_2) [SQH73368.1]
  NCTC12858_00925 [SQH73081.1]
  NCTC12858_00448 (HyaD) [SQH72622.1]
  NCTC12858_00412 (Kfoc_1) [SQH72588.1]
  NCTC12858_00384 (Arnc_1) [SQH72561.1]
  NCTC12858_00052 (YfdH) [SQH72246.1]
  NCTC12858_00307 (Wbbl_1) [SQH72484.1]
  NCTC12858_00051 (IcaA) [SQH72245.1]
GT4
  NCTC12858_00114 (PimB) [SQH72303.1]
  NCTC12858_00592 (MfpsA) [SQH72763.1]
  NCTC12858_01351 [SQH73491.1]
  NCTC12858_00311 [SQH72488.1]
GT5
  NCTC12858_00416 (fragment) [SQH72592.1]
GT9
  NCTC12858_00150 (RfaQ) [SQH72337.1]
GT19
  NCTC12858_01592 (LpxB) [SQH73726.1]
GT28
  NCTC12858_00544 (MurG) [SQH72717.1]
GT30
  NCTC12858_00081 (WaaA) [SQH72275.1]
GT51
  NCTC12858_01049 (MrcA) [SQH73204.1]
  NCTC12858_01216 (PbpD) [SQH73361.1]
GT119
  NCTC12858_00948 (MrdB) [SQH73104.1]
  NCTC12858_00545 (FtsW) [SQH72718.1]
GT122
  NCTC12858_00449 [SQH72623.1]
GTnc
  NCTC12858_01091 [SQH73246.1]
CE4
  NCTC12858_01282 [SQH73427.1]
CE11
  NCTC12858_00271 (LpxC) [SQH72453.1]
CBM50
  NCTC12858_01471 (Envc_2) [SQH73607.1]
CBM50+CBM50
  NCTC12858_00725 (Mltd_1) [SQH72891.1]